MapMan bin: DNA damage response > homologous recombination repair (HR) > Smc5-Smc6 complex > NSE1-NSE3-NSE4 subcomplex
Species: Hordeum vulgare
Database: MapMan bin assignment (PLAZA 5.0)
Identifier: 14.3.6.2
Parent bin: DNA damage response > homologous recombination repair (HR) > Smc5-Smc6 complex
Child terms with annotated genes: DNA damage response > homologous recombination repair (HR) > Smc5-Smc6 complex > NSE1-NSE3-NSE4 subcomplex > Kleisin-like bridging component NSE4 (2); DNA damage response > homologous recombination repair (HR) > Smc5-Smc6 complex > NSE1-NSE3-NSE4 subcomplex > ubiquitin ligase component NSE1 (1); DNA damage response > homologous recombination repair (HR) > Smc5-Smc6 complex > NSE1-NSE3-NSE4 subcomplex > component NSE3 (1)

DNA damage response > homologous recombination repair (HR) > Smc5-Smc6 complex > NSE1-NSE3-NSE4 subcomplex > Kleisin-like bridging component NSE4 (2):
- Horvu_MOREX_6H01G224100
- Horvu_MOREX_7H01G559500

DNA damage response > homologous recombination repair (HR) > Smc5-Smc6 complex > NSE1-NSE3-NSE4 subcomplex > ubiquitin ligase component NSE1 (1):
Horvu_MOREX_5H01G246500

DNA damage response > homologous recombination repair (HR) > Smc5-Smc6 complex > NSE1-NSE3-NSE4 subcomplex > component NSE3 (1):
- Horvu_MOREX_2H01G361800
